L-phenylalanine biosynthesis in Parabacteroides gordonii MS-1 = DSM 23371

Class: Amino-acid biosynthesis. Proteins placed by automatic annotation (unreviewed entries).

Sub-pathway: phenylpyruvate from prephenate
Step 1 of 1: prephenate dehydratase (EC 4.2.1.51). Genes: HMPREF1536_00437 (A0A0F5JRX4)
  prephenate + H(+) = 3-phenylpyruvate + CO2 + H2O [RHEA:21648]
